Organism: Acer truncatum
Source: MapMan bin assignment (PLAZA 5.0)

Genes assigned to this bin (1):
- Atru.chr1.1446

MapMan bin: Nutrient uptake > nitrogen assimilation > ammonium assimilation > glutamate synthase activities > Fd-dependent glutamate synthase (Fd-GOGAT)
Identifier: 25.1.4.2.1
Parent bin: Nutrient uptake > nitrogen assimilation > ammonium assimilation > glutamate synthase activities
